Organism: Fragaria vesca
Source: PlantRegMap
Method: promoter scan with the factor's binding motif, no further support

Genes with the motif in their promoter (537):
gene00154-v1.0-hybrid, gene00328-v1.0-hybrid, gene00344-v1.0-hybrid, gene00401-v1.0-hybrid, gene00402-v1.0-hybrid, gene00548-v1.0-hybrid, gene00560-v1.0-hybrid, gene00563-v1.0-hybrid, gene00610-v1.0-hybrid, gene00634-v1.0-hybrid, gene00903-v1.0-hybrid, gene00938-v1.0-hybrid, gene00973-v1.0-hybrid, gene01006-v1.0-hybrid, gene01106-v1.0-hybrid, gene01231-v1.0-hybrid, gene01366-v1.0-hybrid, gene01441-v1.0-hybrid, gene01549-v1.0-hybrid, gene01594-v1.0-hybrid, gene01661-v1.0-hybrid, gene01662-v1.0-hybrid, gene01684-v1.0-hybrid, gene01702-v1.0-hybrid, gene01731-v1.0-hybrid,
gene01762-v1.0-hybrid, gene01824-v1.0-hybrid, gene01840-v1.0-hybrid, gene01903-v1.0-hybrid, gene01986-v1.0-hybrid, gene02108-v1.0-hybrid, gene02259-v1.0-hybrid, gene02461-v1.0-hybrid, gene02515-v1.0-hybrid, gene02538-v1.0-hybrid, gene02576-v1.0-hybrid, gene02776-v1.0-hybrid, gene03032-v1.0-hybrid, gene03039-v1.0-hybrid, gene03061-v1.0-hybrid, gene03062-v1.0-hybrid, gene03288-v1.0-hybrid, gene03523-v1.0-hybrid, gene03528-v1.0-hybrid, gene03640-v1.0-hybrid, gene03675-v1.0-hybrid, gene03928-v1.0-hybrid, gene03936-v1.0-hybrid, gene04260-v1.0-hybrid, gene04286-v1.0-hybrid,
gene04356-v1.0-hybrid, gene04420-v1.0-hybrid, gene04956-v1.0-hybrid, gene05037-v1.0-hybrid, gene05038-v1.0-hybrid, gene05136-v1.0-hybrid, gene05184-v1.0-hybrid, gene05361-v1.0-hybrid, gene05389-v1.0-hybrid, gene05493-v1.0-hybrid, gene05768-v1.0-hybrid, gene05781-v1.0-hybrid, gene05856-v1.0-hybrid, gene05897-v1.0-hybrid, gene05964-v1.0-hybrid, gene05977-v1.0-hybrid, gene06106-v1.0-hybrid, gene06165-v1.0-hybrid, gene06334-v1.0-hybrid, gene06335-v1.0-hybrid, gene06398-v1.0-hybrid, gene06408-v1.0-hybrid, gene06461-v1.0-hybrid, gene06488-v1.0-hybrid, gene06500-v1.0-hybrid,
gene06538-v1.0-hybrid, gene06556-v1.0-hybrid, gene06622-v1.0-hybrid, gene06697-v1.0-hybrid, gene06783-v1.0-hybrid, gene06801-v1.0-hybrid, gene06820-v1.0-hybrid, gene06870-v1.0-hybrid, gene06879-v1.0-hybrid, gene06884-v1.0-hybrid, gene06895-v1.0-hybrid, gene06897-v1.0-hybrid, gene07042-v1.0-hybrid, gene07057-v1.0-hybrid, gene07067-v1.0-hybrid, gene07392-v1.0-hybrid, gene07463-v1.0-hybrid, gene07706-v1.0-hybrid, gene07774-v1.0-hybrid, gene07885-v1.0-hybrid, gene07926-v1.0-hybrid, gene07936-v1.0-hybrid, gene08028-v1.0-hybrid, gene08044-v1.0-hybrid, gene08148-v1.0-hybrid,
gene08157-v1.0-hybrid, gene08170-v1.0-hybrid, gene08182-v1.0-hybrid, gene08183-v1.0-hybrid, gene08193-v1.0-hybrid, gene08268-v1.0-hybrid, gene08387-v1.0-hybrid, gene08454-v1.0-hybrid, gene08463-v1.0-hybrid, gene08470-v1.0-hybrid, gene08497-v1.0-hybrid, gene08500-v1.0-hybrid, gene08515-v1.0-hybrid, gene08519-v1.0-hybrid, gene08631-v1.0-hybrid, gene08660-v1.0-hybrid, gene08682-v1.0-hybrid, gene08708-v1.0-hybrid, gene08732-v1.0-hybrid, gene08757-v1.0-hybrid, gene08802-v1.0-hybrid, gene08814-v1.0-hybrid, gene08845-v1.0-hybrid, gene08984-v1.0-hybrid, gene09051-v1.0-hybrid,
gene09189-v1.0-hybrid, gene09284-v1.0-hybrid, gene09318-v1.0-hybrid, gene09369-v1.0-hybrid, gene09370-v1.0-hybrid, gene09433-v1.0-hybrid, gene09486-v1.0-hybrid, gene09559-v1.0-hybrid, gene09597-v1.0-hybrid, gene09633-v1.0-hybrid, gene09646-v1.0-hybrid, gene09789-v1.0-hybrid, gene09795-v1.0-hybrid, gene09895-v1.0-hybrid, gene09896-v1.0-hybrid, gene09912-v1.0-hybrid, gene09913-v1.0-hybrid, gene10139-v1.0-hybrid, gene10253-v1.0-hybrid, gene10394-v1.0-hybrid, gene10451-v1.0-hybrid, gene10465-v1.0-hybrid, gene10466-v1.0-hybrid, gene10509-v1.0-hybrid, gene10536-v1.0-hybrid,
gene10711-v1.0-hybrid, gene10779-v1.0-hybrid, gene10869-v1.0-hybrid, gene10872-v1.0-hybrid, gene10873-v1.0-hybrid, gene11065-v1.0-hybrid, gene11080-v1.0-hybrid, gene11081-v1.0-hybrid, gene11092-v1.0-hybrid, gene11108-v1.0-hybrid, gene11109-v1.0-hybrid, gene11110-v1.0-hybrid, gene11197-v1.0-hybrid, gene11256-v1.0-hybrid, gene11275-v1.0-hybrid, gene11342-v1.0-hybrid, gene11402-v1.0-hybrid, gene11628-v1.0-hybrid, gene11645-v1.0-hybrid, gene11659-v1.0-hybrid, gene11660-v1.0-hybrid, gene11848-v1.0-hybrid, gene12060-v1.0-hybrid, gene12088-v1.0-hybrid, gene12265-v1.0-hybrid,
gene12351-v1.0-hybrid, gene12360-v1.0-hybrid, gene12404-v1.0-hybrid, gene12461-v1.0-hybrid, gene12619-v1.0-hybrid, gene12629-v1.0-hybrid, gene12630-v1.0-hybrid, gene12782-v1.0-hybrid, gene12833-v1.0-hybrid, gene12878-v1.0-hybrid, gene13005-v1.0-hybrid, gene13008-v1.0-hybrid, gene13034-v1.0-hybrid, gene13059-v1.0-hybrid, gene13099-v1.0-hybrid, gene13101-v1.0-hybrid, gene13102-v1.0-hybrid, gene13104-v1.0-hybrid, gene13150-v1.0-hybrid, gene13203-v1.0-hybrid, gene13305-v1.0-hybrid, gene13356-v1.0-hybrid, gene13389-v1.0-hybrid, gene13429-v1.0-hybrid, gene13457-v1.0-hybrid,
gene13475-v1.0-hybrid, gene13576-v1.0-hybrid, gene13579-v1.0-hybrid, gene13665-v1.0-hybrid, gene13783-v1.0-hybrid, gene13784-v1.0-hybrid, gene13817-v1.0-hybrid, gene13961-v1.0-hybrid, gene14011-v1.0-hybrid, gene14037-v1.0-hybrid, gene14072-v1.0-hybrid, gene14081-v1.0-hybrid, gene14087-v1.0-hybrid, gene14134-v1.0-hybrid, gene14141-v1.0-hybrid, gene14159-v1.0-hybrid, gene14213-v1.0-hybrid, gene14253-v1.0-hybrid, gene14260-v1.0-hybrid, gene14301-v1.0-hybrid, gene14302-v1.0-hybrid, gene14303-v1.0-hybrid, gene14536-v1.0-hybrid, gene14614-v1.0-hybrid, gene14643-v1.0-hybrid,
gene14737-v1.0-hybrid, gene14808-v1.0-hybrid, gene14824-v1.0-hybrid, gene14917-v1.0-hybrid, gene14932-v1.0-hybrid, gene14933-v1.0-hybrid, gene14936-v1.0-hybrid, gene15131-v1.0-hybrid, gene15223-v1.0-hybrid, gene15403-v1.0-hybrid, gene15424-v1.0-hybrid, gene15621-v1.0-hybrid, gene15718-v1.0-hybrid, gene15817-v1.0-hybrid, gene15846-v1.0-hybrid, gene15907-v1.0-hybrid, gene15949-v1.0-hybrid, gene15950-v1.0-hybrid, gene16021-v1.0-hybrid, gene16040-v1.0-hybrid, gene16100-v1.0-hybrid, gene16186-v1.0-hybrid, gene16230-v1.0-hybrid, gene16264-v1.0-hybrid, gene16293-v1.0-hybrid,
gene16297-v1.0-hybrid, gene16355-v1.0-hybrid, gene16396-v1.0-hybrid, gene16425-v1.0-hybrid, gene16487-v1.0-hybrid, gene16549-v1.0-hybrid, gene16570-v1.0-hybrid, gene16641-v1.0-hybrid, gene16644-v1.0-hybrid, gene16806-v1.0-hybrid, gene17154-v1.0-hybrid, gene17334-v1.0-hybrid, gene17335-v1.0-hybrid, gene17422-v1.0-hybrid, gene17435-v1.0-hybrid, gene17516-v1.0-hybrid, gene17532-v1.0-hybrid, gene17584-v1.0-hybrid, gene17682-v1.0-hybrid, gene17701-v1.0-hybrid, gene17718-v1.0-hybrid, gene17784-v1.0-hybrid, gene17873-v1.0-hybrid, gene17970-v1.0-hybrid, gene17989-v1.0-hybrid,
gene18213-v1.0-hybrid, gene18214-v1.0-hybrid, gene18235-v1.0-hybrid, gene18274-v1.0-hybrid, gene18285-v1.0-hybrid, gene18430-v1.0-hybrid, gene18431-v1.0-hybrid, gene18440-v1.0-hybrid, gene18441-v1.0-hybrid, gene18503-v1.0-hybrid, gene18610-v1.0-hybrid, gene18613-v1.0-hybrid, gene18614-v1.0-hybrid, gene18615-v1.0-hybrid, gene18639-v1.0-hybrid, gene18741-v1.0-hybrid, gene18893-v1.0-hybrid, gene18909-v1.0-hybrid, gene19192-v1.0-hybrid, gene19268-v1.0-hybrid, gene19491-v1.0-hybrid, gene19636-v1.0-hybrid, gene19662-v1.0-hybrid, gene19772-v1.0-hybrid, gene19788-v1.0-hybrid,
gene19987-v1.0-hybrid, gene20041-v1.0-hybrid, gene20076-v1.0-hybrid, gene20116-v1.0-hybrid, gene20371-v1.0-hybrid, gene20544-v1.0-hybrid, gene20651-v1.0-hybrid, gene20657-v1.0-hybrid, gene20741-v1.0-hybrid, gene20885-v1.0-hybrid, gene20934-v1.0-hybrid, gene20935-v1.0-hybrid, gene21007-v1.0-hybrid, gene21028-v1.0-hybrid, gene21071-v1.0-hybrid, gene21288-v1.0-hybrid, gene21316-v1.0-hybrid, gene21331-v1.0-hybrid, gene21332-v1.0-hybrid, gene21333-v1.0-hybrid, gene21334-v1.0-hybrid, gene21425-v1.0-hybrid, gene21485-v1.0-hybrid, gene21490-v1.0-hybrid, gene21491-v1.0-hybrid,
gene21501-v1.0-hybrid, gene21568-v1.0-hybrid, gene21569-v1.0-hybrid, gene21586-v1.0-hybrid, gene21634-v1.0-hybrid, gene21702-v1.0-hybrid, gene21823-v1.0-hybrid, gene21840-v1.0-hybrid, gene21845-v1.0-hybrid, gene21986-v1.0-hybrid, gene22082-v1.0-hybrid, gene22106-v1.0-hybrid, gene22159-v1.0-hybrid, gene22193-v1.0-hybrid, gene22218-v1.0-hybrid, gene22228-v1.0-hybrid, gene22229-v1.0-hybrid, gene22251-v1.0-hybrid, gene22274-v1.0-hybrid, gene22361-v1.0-hybrid, gene22440-v1.0-hybrid, gene22484-v1.0-hybrid, gene22485-v1.0-hybrid, gene22555-v1.0-hybrid, gene22607-v1.0-hybrid,
gene22608-v1.0-hybrid, gene22633-v1.0-hybrid, gene22657-v1.0-hybrid, gene22685-v1.0-hybrid, gene22733-v1.0-hybrid, gene22761-v1.0-hybrid, gene22785-v1.0-hybrid, gene22793-v1.0-hybrid, gene22813-v1.0-hybrid, gene22822-v1.0-hybrid, gene22939-v1.0-hybrid, gene23081-v1.0-hybrid, gene23258-v1.0-hybrid, gene23344-v1.0-hybrid, gene23400-v1.0-hybrid, gene23478-v1.0-hybrid, gene23512-v1.0-hybrid, gene23515-v1.0-hybrid, gene23516-v1.0-hybrid, gene23625-v1.0-hybrid, gene23627-v1.0-hybrid, gene23629-v1.0-hybrid, gene23780-v1.0-hybrid, gene23781-v1.0-hybrid, gene23812-v1.0-hybrid,
gene23878-v1.0-hybrid, gene23950-v1.0-hybrid, gene23997-v1.0-hybrid, gene24014-v1.0-hybrid, gene24026-v1.0-hybrid, gene24044-v1.0-hybrid, gene24046-v1.0-hybrid, gene24174-v1.0-hybrid, gene24196-v1.0-hybrid, gene24257-v1.0-hybrid, gene24277-v1.0-hybrid, gene24324-v1.0-hybrid, gene24328-v1.0-hybrid, gene24364-v1.0-hybrid, gene24475-v1.0-hybrid, gene24482-v1.0-hybrid, gene24534-v1.0-hybrid, gene24684-v1.0-hybrid, gene24686-v1.0-hybrid, gene24730-v1.0-hybrid, gene24731-v1.0-hybrid, gene24884-v1.0-hybrid, gene24941-v1.0-hybrid, gene25039-v1.0-hybrid, gene25056-v1.0-hybrid,
gene25115-v1.0-hybrid, gene25227-v1.0-hybrid, gene25231-v1.0-hybrid, gene25351-v1.0-hybrid, gene25352-v1.0-hybrid, gene25498-v1.0-hybrid, gene25569-v1.0-hybrid, gene25623-v1.0-hybrid, gene25649-v1.0-hybrid, gene25682-v1.0-hybrid, gene25742-v1.0-hybrid, gene25771-v1.0-hybrid, gene25800-v1.0-hybrid, gene25848-v1.0-hybrid, gene25888-v1.0-hybrid, gene25924-v1.0-hybrid, gene26056-v1.0-hybrid, gene26105-v1.0-hybrid, gene26159-v1.0-hybrid, gene26178-v1.0-hybrid, gene26277-v1.0-hybrid, gene26302-v1.0-hybrid, gene26498-v1.0-hybrid, gene26553-v1.0-hybrid, gene26743-v1.0-hybrid,
gene26870-v1.0-hybrid, gene26938-v1.0-hybrid, gene26942-v1.0-hybrid, gene27033-v1.0-hybrid, gene27073-v1.0-hybrid, gene27205-v1.0-hybrid, gene27391-v1.0-hybrid, gene27442-v1.0-hybrid, gene27530-v1.0-hybrid, gene27531-v1.0-hybrid, gene27600-v1.0-hybrid, gene27638-v1.0-hybrid, gene27657-v1.0-hybrid, gene27668-v1.0-hybrid, gene27703-v1.0-hybrid, gene27756-v1.0-hybrid, gene27975-v1.0-hybrid, gene28058-v1.0-hybrid, gene28060-v1.0-hybrid, gene28093-v1.0-hybrid, gene28163-v1.0-hybrid, gene28185-v1.0-hybrid, gene28264-v1.0-hybrid, gene28301-v1.0-hybrid, gene28419-v1.0-hybrid,
gene28429-v1.0-hybrid, gene28448-v1.0-hybrid, gene28550-v1.0-hybrid, gene28601-v1.0-hybrid, gene28603-v1.0-hybrid, gene28835-v1.0-hybrid, gene29043-v1.0-hybrid, gene29044-v1.0-hybrid, gene29045-v1.0-hybrid, gene29058-v1.0-hybrid, gene29065-v1.0-hybrid, gene29164-v1.0-hybrid, gene29215-v1.0-hybrid, gene29216-v1.0-hybrid, gene29363-v1.0-hybrid, gene29452-v1.0-hybrid, gene29453-v1.0-hybrid, gene29568-v1.0-hybrid, gene29574-v1.0-hybrid, gene29646-v1.0-hybrid, gene29672-v1.0-hybrid, gene29733-v1.0-hybrid, gene29801-v1.0-hybrid, gene29923-v1.0-hybrid, gene30091-v1.0-hybrid,
gene30092-v1.0-hybrid, gene30109-v1.0-hybrid, gene30117-v1.0-hybrid, gene30126-v1.0-hybrid, gene30330-v1.0-hybrid, gene30351-v1.0-hybrid, gene30392-v1.0-hybrid, gene30528-v1.0-hybrid, gene30611-v1.0-hybrid, gene30622-v1.0-hybrid, gene30645-v1.0-hybrid, gene30741-v1.0-hybrid, gene30746-v1.0-hybrid, gene30786-v1.0-hybrid, gene30801-v1.0-hybrid, gene30842-v1.0-hybrid, gene30844-v1.0-hybrid, gene30858-v1.0-hybrid, gene30868-v1.0-hybrid, gene30869-v1.0-hybrid, gene30894-v1.0-hybrid, gene30958-v1.0-hybrid, gene31021-v1.0-hybrid, gene31129-v1.0-hybrid, gene31158-v1.0-hybrid,
gene31167-v1.0-hybrid, gene31207-v1.0-hybrid, gene31293-v1.0-hybrid, gene31387-v1.0-hybrid, gene31448-v1.0-hybrid, gene31511-v1.0-hybrid, gene31557-v1.0-hybrid, gene31582-v1.0-hybrid, gene31718-v1.0-hybrid, gene31740-v1.0-hybrid, gene31843-v1.0-hybrid, gene31902-v1.0-hybrid, gene32175-v1.0-hybrid, gene32202-v1.0-hybrid, gene32298-v1.0-hybrid, gene32379-v1.0-hybrid, gene32451-v1.0-hybrid, gene32665-v1.0-hybrid, gene32674-v1.0-hybrid, gene32684-v1.0-hybrid, gene32690-v1.0-hybrid, gene32701-v1.0-hybrid, gene32702-v1.0-hybrid, gene34000-v1.0-hybrid, gene34093-v1.0-hybrid,
gene34104-v1.0-hybrid, gene34159-v1.0-hybrid, gene34207-v1.0-hybrid, gene34508-v1.0-hybrid, gene34509-v1.0-hybrid, gene34637-v1.0-hybrid, gene34849-v1.0-hybrid, gene34954-v1.0-hybrid, gene35096-v1.0-hybrid, gene35125-v1.0-hybrid, gene35127-v1.0-hybrid, gene35168-v1.0-hybrid

Regulon: gene02284-v1.0-hybrid targets
